Nitrogen metabolism in unclassified Clostridium (metagenomic species pangenome msp_1353)
Subsystem of Gut microbiome atlas model msp_1353, a genome-scale metabolic model of unclassified Clostridium (metagenomic species pangenome msp_1353). It holds 3 reactions.
The model file names no subsystems; reactions are grouped by the subsystem or pathway that their identifiers have in BiGG, VMH, KEGG or MetaCyc, so a group may be only a fragment of its pathway.

1. ATP:carbamate phosphotransferase (rxn01016), EC 2.7.2.2
   ADP + Carbamoylphosphate => ATP + H+ + Carbamate  (cytosol)

2. reduced ferredoxin:dinitrogen oxidoreductase (ATP-hydrolysing) (rxn06874), EC 1.18.6.1
   16 H2O + 16 ATP + N2 + 8 Reducedferredoxin <=> 16 ADP + 16 Phosphate + 2 NH3 + 6 H+ + 8 Oxidizedferredoxin + H2  (cytosol)

3. ethylnitronate:oxygen 2-oxidoreductase (nitrite-forming) (rxn14250), EC 1.13.12.16
   O2 + FMNH2 + Ethylnitronate => H2O + FMN + Acetaldehyde + Nitrite  (cytosol)